# Fatty acid elongation - Sorex fumeus (smoky shrew)
KEGG pathway sfum00062
Organism: Sorex fumeus (smoky shrew) (Eukaryotes > Animals > Mammals > Eulipotyphla)
Projected from a reference pathway through KEGG orthologs, so not all of it need apply to this organism.
Class: Metabolism > Lipid metabolism

Fatty acid elongation in mitochondria (module M00085, complete in this genome):
1) Acyl-CoA + Acetyl-CoA => 3-Oxoacyl-CoA. Acyl-CoA + Acetyl-CoA <=> CoA + 3-Oxoacyl-CoA (R00391, EC 2.3.1.16). Catalysed by acetyl-CoA acyltransferase 2: ACAA2 (130045323); acetyl-CoA acyltransferase: HADHB (130031773).
2) 3-Oxoacyl-CoA <=> (3S)-3-Hydroxyacyl-CoA. (3S)-3-Hydroxyacyl-CoA + NAD+ <=> 3-Oxoacyl-CoA + NADH + H+ (R01778, EC 1.1.1.211, 1.1.1.35). Catalysed by 3-hydroxyacyl-CoA dehydrogenase: HADH (130023660); enoyl-CoA hydratase / long-chain 3-hydroxyacyl-CoA dehydrogenase: HADHA (130031643).
3) (3S)-3-Hydroxyacyl-CoA <=> trans-2,3-Dehydroacyl-CoA. (3S)-3-Hydroxyacyl-CoA <=> trans-2,3-Dehydroacyl-CoA + H2O (R02685, EC 4.2.1.17). Catalysed by enoyl-CoA hydratase: ECHS1 (130015951); enoyl-CoA hydratase / long-chain 3-hydroxyacyl-CoA dehydrogenase: HADHA.
4) trans-2,3-Dehydroacyl-CoA => Acyl-CoA. Acyl-CoA + NADP+ <=> trans-2,3-Dehydroacyl-CoA + NADPH + H+ (R07162, EC 1.3.1.38). Catalysed by mitochondrial enoyl-[acyl-carrier protein] reductase / trans-2-enoyl-CoA reductase: MECR (130031951).
5) From the substrate of step 1: Butanoyl-CoA + Acetyl-CoA => 3-Oxohexanoyl-CoA. Acetyl-CoA + Butanoyl-CoA <=> CoA + 3-Oxohexanoyl-CoA (R01177, EC 2.3.1.16). Catalysed by acetyl-CoA acyltransferase 2: ACAA2; acetyl-CoA acyltransferase: HADHB.
6) 3-Oxohexanoyl-CoA <=> (S)-Hydroxyhexanoyl-CoA. (S)-Hydroxyhexanoyl-CoA + NAD+ <=> 3-Oxohexanoyl-CoA + NADH + H+ (R04748, EC 1.1.1.211, 1.1.1.35). Catalysed by 3-hydroxyacyl-CoA dehydrogenase: HADH; enoyl-CoA hydratase / long-chain 3-hydroxyacyl-CoA dehydrogenase: HADHA.
7) (S)-Hydroxyhexanoyl-CoA <=> trans-Hex-2-enoyl-CoA. (S)-Hydroxyhexanoyl-CoA <=> trans-Hex-2-enoyl-CoA + H2O (R04749, EC 4.2.1.17). Catalysed by enoyl-CoA hydratase: ECHS1; enoyl-CoA hydratase / long-chain 3-hydroxyacyl-CoA dehydrogenase: HADHA.
8) trans-Hex-2-enoyl-CoA => Hexanoyl-CoA. trans-Hex-2-enoyl-CoA + NADPH + H+ <=> Hexanoyl-CoA + NADP+ (R06985, EC 1.3.1.38). Catalysed by mitochondrial enoyl-[acyl-carrier protein] reductase / trans-2-enoyl-CoA reductase: MECR.
9) Hexanoyl-CoA + Acetyl-CoA => 3-Oxooctanoyl-CoA. Hexanoyl-CoA + Acetyl-CoA <=> CoA + 3-Oxooctanoyl-CoA (R04747, EC 2.3.1.16). Catalysed by acetyl-CoA acyltransferase 2: ACAA2; acetyl-CoA acyltransferase: HADHB.
10) 3-Oxooctanoyl-CoA <=> (S)-3-Hydroxyoctanoyl-CoA. (S)-3-Hydroxyoctanoyl-CoA + NAD+ <=> 3-Oxooctanoyl-CoA + NADH + H+ (R04745, EC 1.1.1.211, 1.1.1.35). Catalysed by 3-hydroxyacyl-CoA dehydrogenase: HADH; enoyl-CoA hydratase / long-chain 3-hydroxyacyl-CoA dehydrogenase: HADHA.
11) (S)-3-Hydroxyoctanoyl-CoA <=> trans-Oct-2-enoyl-CoA. (S)-3-Hydroxyoctanoyl-CoA <=> trans-Oct-2-enoyl-CoA + H2O (R04746, EC 4.2.1.17). Catalysed by enoyl-CoA hydratase: ECHS1; enoyl-CoA hydratase / long-chain 3-hydroxyacyl-CoA dehydrogenase: HADHA.
12) trans-Oct-2-enoyl-CoA => Octanoyl-CoA. Octanoyl-CoA + NADP+ <=> trans-Oct-2-enoyl-CoA + NADPH + H+ (R03776, EC 1.3.1.38). Catalysed by mitochondrial enoyl-[acyl-carrier protein] reductase / trans-2-enoyl-CoA reductase: MECR.
13) Octanoyl-CoA + Acetyl-CoA => 3-Oxodecanoyl-CoA. Octanoyl-CoA + Acetyl-CoA <=> CoA + 3-Oxodecanoyl-CoA (R03778, EC 2.3.1.16). Catalysed by acetyl-CoA acyltransferase 2: ACAA2; acetyl-CoA acyltransferase: HADHB.
14) 3-Oxodecanoyl-CoA <=> (S)-Hydroxydecanoyl-CoA. (S)-Hydroxydecanoyl-CoA + NAD+ <=> 3-Oxodecanoyl-CoA + NADH + H+ (R04743, EC 1.1.1.211, 1.1.1.35). Catalysed by 3-hydroxyacyl-CoA dehydrogenase: HADH; enoyl-CoA hydratase / long-chain 3-hydroxyacyl-CoA dehydrogenase: HADHA.
15) (S)-Hydroxydecanoyl-CoA <=> trans-Dec-2-enoyl-CoA. (S)-Hydroxydecanoyl-CoA <=> trans-Dec-2-enoyl-CoA + H2O (R04744, EC 4.2.1.17). Catalysed by enoyl-CoA hydratase: ECHS1; enoyl-CoA hydratase / long-chain 3-hydroxyacyl-CoA dehydrogenase: HADHA.
16) trans-Dec-2-enoyl-CoA => Decanoyl-CoA. Decanoyl-CoA + NADP+ <=> trans-Dec-2-enoyl-CoA + NADPH + H+ (R04753, EC 1.3.1.38). Catalysed by mitochondrial enoyl-[acyl-carrier protein] reductase / trans-2-enoyl-CoA reductase: MECR.
17) Decanoyl-CoA + Acetyl-CoA => 3-Oxododecanoyl-CoA. Decanoyl-CoA + Acetyl-CoA <=> CoA + 3-Oxododecanoyl-CoA (R04742, EC 2.3.1.16). Catalysed by acetyl-CoA acyltransferase 2: ACAA2; acetyl-CoA acyltransferase: HADHB.
18) 3-Oxododecanoyl-CoA <=> (S)-3-Hydroxydodecanoyl-CoA. (S)-3-Hydroxydodecanoyl-CoA + NAD+ <=> 3-Oxododecanoyl-CoA + NADH + H+ (R04741, EC 1.1.1.211, 1.1.1.35). Catalysed by 3-hydroxyacyl-CoA dehydrogenase: HADH; enoyl-CoA hydratase / long-chain 3-hydroxyacyl-CoA dehydrogenase: HADHA.
19) (S)-3-Hydroxydodecanoyl-CoA <=> 2-trans-Dodecenoyl-CoA. (S)-3-Hydroxydodecanoyl-CoA <=> 2-trans-Dodecenoyl-CoA + H2O (R04170, EC 4.2.1.17). Catalysed by enoyl-CoA hydratase: ECHS1; enoyl-CoA hydratase / long-chain 3-hydroxyacyl-CoA dehydrogenase: HADHA.
20) 2-trans-Dodecenoyl-CoA => Lauroyl-CoA. Lauroyl-CoA + NADP+ <=> 2-trans-Dodecenoyl-CoA + NADPH + H+ (R03856, EC 1.3.1.38). Catalysed by mitochondrial enoyl-[acyl-carrier protein] reductase / trans-2-enoyl-CoA reductase: MECR.
21) Lauroyl-CoA + Acetyl-CoA => 3-Oxotetradecanoyl-CoA. Lauroyl-CoA + Acetyl-CoA <=> CoA + 3-Oxotetradecanoyl-CoA (R03858, EC 2.3.1.16). Catalysed by acetyl-CoA acyltransferase 2: ACAA2; acetyl-CoA acyltransferase: HADHB.
22) 3-Oxotetradecanoyl-CoA <=> (S)-3-Hydroxytetradecanoyl-CoA. (S)-3-Hydroxytetradecanoyl-CoA + NAD+ <=> 3-Oxotetradecanoyl-CoA + NADH (R04739, EC 1.1.1.211, 1.1.1.35). Catalysed by 3-hydroxyacyl-CoA dehydrogenase: HADH; enoyl-CoA hydratase / long-chain 3-hydroxyacyl-CoA dehydrogenase: HADHA.
23) (S)-3-Hydroxytetradecanoyl-CoA <=> trans-Tetradec-2-enoyl-CoA. (S)-3-Hydroxytetradecanoyl-CoA <=> trans-Tetradec-2-enoyl-CoA + H2O (R04740, EC 4.2.1.17). Catalysed by enoyl-CoA hydratase: ECHS1; enoyl-CoA hydratase / long-chain 3-hydroxyacyl-CoA dehydrogenase: HADHA.
24) trans-Tetradec-2-enoyl-CoA => Tetradecanoyl-CoA. Tetradecanoyl-CoA + NADP+ <=> trans-Tetradec-2-enoyl-CoA + NADPH + H+ (R03989, EC 1.3.1.38). Catalysed by mitochondrial enoyl-[acyl-carrier protein] reductase / trans-2-enoyl-CoA reductase: MECR.
25) Tetradecanoyl-CoA + Acetyl-CoA => 3-Oxopalmitoyl-CoA. Tetradecanoyl-CoA + Acetyl-CoA <=> CoA + 3-Oxopalmitoyl-CoA (R03991, EC 2.3.1.16). Catalysed by acetyl-CoA acyltransferase 2: ACAA2; acetyl-CoA acyltransferase: HADHB.
26) 3-Oxopalmitoyl-CoA <=> (S)-3-Hydroxyhexadecanoyl-CoA. (S)-3-Hydroxyhexadecanoyl-CoA + NAD+ <=> 3-Oxopalmitoyl-CoA + NADH + H+ (R04737, EC 1.1.1.211, 1.1.1.35). Catalysed by 3-hydroxyacyl-CoA dehydrogenase: HADH; enoyl-CoA hydratase / long-chain 3-hydroxyacyl-CoA dehydrogenase: HADHA.
27) (S)-3-Hydroxyhexadecanoyl-CoA <=> trans-Hexadec-2-enoyl-CoA. (S)-3-Hydroxyhexadecanoyl-CoA <=> trans-Hexadec-2-enoyl-CoA + H2O (R04738, EC 4.2.1.17). Catalysed by enoyl-CoA hydratase: ECHS1; enoyl-CoA hydratase / long-chain 3-hydroxyacyl-CoA dehydrogenase: HADHA.
28) trans-Hexadec-2-enoyl-CoA => Palmitoyl-CoA. Palmitoyl-CoA + NADP+ <=> trans-Hexadec-2-enoyl-CoA + NADPH + H+ (R01278, EC 1.3.1.38). Catalysed by mitochondrial enoyl-[acyl-carrier protein] reductase / trans-2-enoyl-CoA reductase: MECR.

Further reactions:
  Palmitoyl-CoA => Hexadecanoic acid. Palmitoyl-CoA + H2O <=> CoA + Hexadecanoic acid (R01274, EC 3.1.2.2, 3.1.2.22). Catalysed by acyl-coenzyme A thioesterase 1/2/4: 130041560, 130041561, 130041760; palmitoyl-protein thioesterase: PPT1 (130031521), PPT2 (130035856); acyl-coenzyme A thioesterase 7: ACOT7 (130033329).
  Malonyl-CoA + Very-long-chain acyl-CoA => Very-long-chain 3-oxoacyl-CoA. Very-long-chain acyl-CoA + Malonyl-CoA <=> Very-long-chain 3-oxoacyl-CoA + CO2 + CoA (R10825, EC 2.3.1.199). Catalysed by elongation of very long chain fatty acids protein 6: ELOVL6 (130026169); elongation of very long chain fatty acids protein 2: ELOVL2 (130017772); elongation of very long chain fatty acids protein 5: ELOVL5 (130018214); elongation of very long chain fatty acids protein 1: ELOVL1 (130039057); elongation of very long chain fatty acids protein 3: ELOVL3 (130029546); elongation of very long chain fatty acids protein 4: 130017893, ELOVL4 (130019105); elongation of very long chain fatty acids protein 7: ELOVL7 (130021413).
  Very-long-chain 3-oxoacyl-CoA => Very-long-chain (3R)-3-hydroxyacyl-CoA. Very-long-chain (3R)-3-hydroxyacyl-CoA + NADP+ <=> Very-long-chain 3-oxoacyl-CoA + NADPH + H+ (R10826, EC 1.1.1.330). Catalysed by 17beta-estradiol 17-dehydrogenase / very-long-chain 3-oxoacyl-CoA reductase: HSD17B12 (130040804).
  Very-long-chain (3R)-3-hydroxyacyl-CoA => Very-long-chain trans-2,3-dehydroacyl-CoA. Very-long-chain (3R)-3-hydroxyacyl-CoA <=> Very-long-chain trans-2,3-dehydroacyl-CoA + H2O (R10827, EC 4.2.1.134). Catalysed by very-long-chain (3R)-3-hydroxyacyl-CoA dehydratase: HACD1 (130024043), HACD4 (130026453), HACD2 (130035953), HACD3 (130035997).
  Very-long-chain trans-2,3-dehydroacyl-CoA => Long-chain acyl-CoA. Very-long-chain acyl-CoA + NADP+ <=> Very-long-chain trans-2,3-dehydroacyl-CoA + NADPH + H+ (R10828, EC 1.3.1.93). Catalysed by very-long-chain enoyl-CoA reductase: TECR (130028651).
  Long-chain acyl-CoA => Long-chain fatty acid. Long-chain acyl-CoA + H2O <=> Long-chain fatty acid + CoA (R09450, EC 3.1.2.2). Catalysed by acyl-coenzyme A thioesterase 1/2/4: 130041560, 130041561, 130041760; acyl-coenzyme A thioesterase THEM4: THEM4 (130024677); acyl-coenzyme A thioesterase 7: ACOT7; acyl-coenzyme A thioesterase THEM5: THEM5 (130023756); acyl-coenzyme A thioesterase MBLAC2: MBLAC2 (130021678).

Modules complete in this genome:
  Fatty acid elongation in endoplasmic reticulum (M00415)
  Fatty acid elongation in mitochondria (M00085)
